Organism: Hoyosella altamirensis. Proteins placed by automatic annotation (unreviewed entries).

Sub-pathway: (S)-ureidoglycolate from allantoate (aminidohydrolase route)
Step 1 of 1: allantoicase (EC 3.5.3.4). Genes: alc (FHU29_003989, A0A839RUL7)
  allantoate + H2O = (S)-ureidoglycolate + urea [RHEA:11016]

Pathway: (S)-allantoin degradation (nitrogen metabolism) in Hoyosella altamirensis.
